AMP biosynthesis via salvage pathway in Adlercreutzia muris

Class: Purine metabolism. Proteins placed by automatic annotation (unreviewed entries).

Sub-pathway: AMP from ADP
Step 1 of 1: adenylate kinase (EC 2.7.4.3). Genes: adk (F8D48_04420, A0A7C8FWZ3)
  AMP + ATP = 2 ADP [RHEA:12973]

Sub-pathway: AMP from adenine
Step 1 of 1: adenine phosphoribosyltransferase (EC 2.4.2.7). Genes: apt (F8D48_05045, A0A7C8BSU2)
  AMP + diphosphate = 5-phospho-alpha-D-ribose 1-diphosphate + adenine [RHEA:16609]
